Organism: Cadophora malorum. Proteins placed by automatic annotation (unreviewed entries).

Sub-pathway: L-alanine and anthranilate from L-kynurenine
Step 1 of 1: kynureninase (EC 3.7.1.3). Genes: BNA5 (IFR04_014396, A0A8H7W0E2)
  L-kynurenine + H2O = anthranilate + L-alanine + H(+) [RHEA:16813]
  3-hydroxy-L-kynurenine + H2O = 3-hydroxyanthranilate + L-alanine + H(+) [RHEA:25143]
Step 1 of 1: kynureninase (EC 3.7.1.3). Genes: KYN2 (IFR04_006365, A0A8H7TJX3)
  3-hydroxy-L-kynurenine + H2O = 3-hydroxyanthranilate + L-alanine + H(+) [RHEA:25143]
  L-kynurenine + H2O = anthranilate + L-alanine + H(+) [RHEA:16813]

Pathway: L-kynurenine degradation (amino-acid degradation) in Cadophora malorum.
